Lipid A biosynthesis in Rasiella rasia RR4-40

Genome GCF_011044175.1 (Bacteroidota); 8 of 9 orthologous groups present.

- LpxA, Acyl-[acyl carrier protein]--UDP-N-acetylglucosamine O-acyltransferase (COG1043; EC 2.3.1.129): G5B37_RS01855 (WP_164678357.1, 260 aa)
  a (3R)-hydroxyacyl-[ACP] + UDP-N-acetyl-alpha-D-glucosamine = a UDP-3-O-[(3R)-3-hydroxyacyl]-N-acetyl-alpha-D-glucosamine + holo-[ACP]
- LpxC, UDP-3-O-acyl-N-acetylglucosamine deacetylase (COG0774; EC 3.5.1.108): G5B37_RS01850 (WP_164678356.1, 469 aa)
  a UDP-3-O-[(3R)-3-hydroxyacyl]-N-acetyl-alpha-D-glucosamine + H2O = a UDP-3-O-[(3R)-3-hydroxyacyl]-alpha-D-glucosamine + acetate
- LpxD, UDP-3-O-[3-hydroxymyristoyl] glucosamine N-acyltransferase (COG1044; EC 2.3.1.191): G5B37_RS01845 (WP_164678355.1, 341 aa), G5B37_RS01865 (WP_164678359.1, 311 aa)
  a UDP-3-O-[(3R)-3-hydroxyacyl]-alpha-D-glucosamine + a (3R)-hydroxyacyl-[ACP] = a UDP-2-N,3-O-bis[(3R)-3-hydroxyacyl]-alpha-D-glucosamine + holo-[ACP] + H(+)
- LpxB, Lipid A disaccharide synthetase (COG0763; EC 2.4.1.182): G5B37_RS07395 (WP_164679408.1, 372 aa)
  a lipid X + a UDP-2-N,3-O-bis[(3R)-3-hydroxyacyl]-alpha-D-glucosamine = a lipid A disaccharide + UDP + H(+)
- LpxK, Tetraacyldisaccharide-1-P 4'-kinase (Lipid A 4'-kinase) (COG1663; EC 2.7.1.130): G5B37_RS13200 (WP_164680494.1, 337 aa)
  a lipid A disaccharide + ATP = a lipid IVA + ADP + H(+)
- KdsA, 3-deoxy-D-manno-octulosonic acid (KDO) 8-phosphate synthase (COG2877; EC 2.5.1.55): G5B37_RS05830 (WP_164679125.1, 272 aa)
  D-arabinose 5-phosphate + phosphoenolpyruvate + H2O = 3-deoxy-alpha-D-manno-2-octulosonate-8-phosphate + phosphate
- KdtA, 3-deoxy-D-manno-octulosonic-acid transferase (COG1519; EC 2.4.99.12;EC 2.4.99.13): G5B37_RS11770 (WP_263649796.1, 395 aa)
  a lipid IVA + CMP-3-deoxy-beta-D-manno-octulosonate = an alpha-Kdo-(2->6)-lipid IVA + CMP + H(+); an alpha-Kdo-(2->6)-lipid IVA + CMP-3-deoxy-beta-D-manno-octulosonate = an alpha-Kdo-(2->4)-alpha-Kdo-(2->6)-lipid IVA + CMP + H(+)
- LpxP, Palmitoleoyl-ACP: Kdo2-lipid-IV acyltransferase (COG1560; EC 2.3.1.242): G5B37_RS01295 (WP_164678255.1, 295 aa)
  (9Z)-hexadecenoyl-[ACP] + alpha-Kdo-(2->4)-alpha-Kdo-(2->6)-lipid IVA (E. coli) = (9Z)-hexadecenoyl-(Kdo)2-lipid IVA (E. coli) + holo-[ACP]
Not found in this genome: KdsB (COG1212)
